Coenzyme A biosynthesis in Geosporobacter ferrireducens

Class: Cofactor biosynthesis. Proteins placed by automatic annotation (unreviewed entries).

Sub-pathway: CoA from (R)-pantothenate
Step 1 of 5: pantothenate kinase (EC 2.7.1.33). Genes: coaX (Gferi_16920, A0A1D8GJJ7)
  (R)-pantothenate + ATP = (R)-4'-phosphopantothenate + ADP + H(+) [RHEA:16373]
Step 3 of 5: phosphopantothenoylcysteine decarboxylase (EC 4.1.1.36); phosphopantothenate--cysteine ligase (CTP) (EC 6.3.2.5). Genes: coaBC (Gferi_01720, A0A1D8GBY4)
  N-[(R)-4-phosphopantothenoyl]-L-cysteine + H(+) = (R)-4'-phosphopantetheine + CO2 [RHEA:16793]
  (R)-4'-phosphopantothenate + L-cysteine + CTP = N-[(R)-4-phosphopantothenoyl]-L-cysteine + CMP + diphosphate + H(+) [RHEA:19397]
Step 4 of 5: pantetheine-phosphate adenylyltransferase (EC 2.7.7.3). Genes: coaD (Gferi_01630, A0A1D8GBW2)
  (R)-4'-phosphopantetheine + ATP + H(+) = 3'-dephospho-CoA + diphosphate [RHEA:19801]
Step 5 of 5: dephospho-CoA kinase (EC 2.7.1.24). Genes: coaE (Gferi_26125, A0A1D8GPC3)
  3'-dephospho-CoA + ATP = ADP + CoA + H(+) [RHEA:18245]
